1,4-dihydroxy-2-naphthoate biosynthesis in Flavobacterium beibuense

Class: Quinol/quinone metabolism. Proteins placed by automatic annotation (unreviewed entries).

Sub-pathway: 1,4-dihydroxy-2-naphthoate from chorismate
Step 2 of 7: 2-succinyl-5-enolpyruvyl-6-hydroxy-3-cyclohexene-1-carboxylic-acid synthase (EC 2.2.1.9). Genes: menD (NU09_0697, A0A444WGT0)
  isochorismate + 2-oxoglutarate + H(+) = 5-enolpyruvoyl-6-hydroxy-2-succinyl-cyclohex-3-ene-1-carboxylate + CO2 [RHEA:25593]
Step 6 of 7: 1,4-dihydroxy-2-naphthoyl-CoA synthase (EC 4.1.3.36). Genes: menB (NU09_0693, A0A444WGS9)
  2-succinylbenzoyl-CoA + H(+) = 1,4-dihydroxy-2-naphthoyl-CoA + H2O [RHEA:26562]
